One subsystem of Gut microbiome atlas model msp_0791, a genome-scale metabolic model of unclassified Oscillibacter (metagenomic species pangenome msp_0791): 6 reactions.
The model file names no subsystems; reactions are grouped by the subsystem or pathway that their identifiers have in BiGG, VMH, KEGG or MetaCyc, so a group may be only a fragment of its pathway.

1. (R)-2-Methyl-3-oxopropanoyl-CoA CoA-carbonylmutase, EC 5.4.99.2
   L-methylmalonyl-CoA <-> Succinyl-CoA  (cytosol)

2. L-Leucine:2-oxoglutarate aminotransferase, EC 2.6.1.42, 2.6.1.6, 2.6.1.67
   2-Oxoglutarate + L-Leucine <-> L-Glutamate + 4MOP  (cytosol)

3. L-Valine:2-oxoglutarate aminotransferase, EC 2.6.1.42, 2.6.1.6
   2-Oxoglutarate + L-Valine <-> L-Glutamate + 3-Methyl-2-oxobutanoate  (cytosol)

4. L-Isoleucine:2-oxoglutarate aminotransferase, EC 2.6.1.42
   2-Oxoglutarate + L-Isoleucine <-> L-Glutamate + 3MOP  (cytosol)

5. (S)-Methylmalonate semialdehyde:NAD+ oxidoreductase, EC 1.2.1.3
   H2O + NAD + 3-Oxo-2-methylpropanoate -> NADH + 2 H+ + Methylmalonate  (cytosol)

6. 3-Methylbutanoyl-CoA:(acceptor) 2,3-oxidoreductase, EC 1.3.99.3, 1.3.99.10
   FADH2 + Dimethylacryloyl-CoA -> FAD + Isovaleryl-CoA  (cytosol)

Subsystem: Valine, leucine and isoleucine degradation